MapMan bin: RNA biosynthesis > RNA polymerase II-dependent transcription > transcription elongation > SPT6-IWS1 transcription elongation complex > component SPT6
Species: Eragrostis curvula
Database: MapMan bin assignment (PLAZA 5.0)
Identifier: 15.3.5.4.1
Parent bin: RNA biosynthesis > RNA polymerase II-dependent transcription > transcription elongation > SPT6-IWS1 transcription elongation complex

Genes assigned to this bin (1):
- EJB05_36202
